# Styrene degradation - Aeromonas allosaccharophila
KEGG pathway aall00643
Organism: Aeromonas allosaccharophila (Prokaryotes > Bacteria > other Gammaproteobacteria > Aeromonas)
Projected from a reference pathway through KEGG orthologs, so not all of it need apply to this organism.
Class: Metabolism > Xenobiotics biodegradation and metabolism

## Reactions
* Homogentisate => 4-Maleylacetoacetate. Homogentisate + Oxygen <=> 4-Maleylacetoacetate (R02519, EC 1.13.11.5). Catalysed by homogentisate 1,2-dioxygenase: I6G90_07505.
* 4-Maleylacetoacetate <=> 4-Fumarylacetoacetate (R03181, EC 5.2.1.2). Catalysed by maleylacetoacetate isomerase: maiA (I6G90_07495).
* 4-Fumarylacetoacetate => Fumarate + Acetoacetate. Acetoacetate + Fumarate <=> 4-Fumarylacetoacetate + H2O (R01364, EC 3.7.1.2). Catalysed by fumarylacetoacetate (FAA) hydrolase: I6G90_07500.
* Acrylamide => Acrylic acid. Acrylic acid + Ammonia <=> Acrylamide + H2O (R05551, EC 3.5.1.4). Catalysed by amidase: I6G90_12025.
* 2-Phenylacetamide => Phenylacetic acid. 2-Phenylacetamide + H2O <=> Phenylacetic acid + Ammonia (R02540, EC 3.5.1.4). Catalysed by amidase: I6G90_12025.
